# Xylene degradation - Mesorhizobium opportunistum
KEGG pathway mop00622
Organism: Mesorhizobium opportunistum (Prokaryotes > Bacteria > Alphaproteobacteria > Mesorhizobium)
Genes are placed on KEGG's reference pathway by orthology. The organism may not use every step.
Class: Metabolism > Xenobiotics biodegradation and metabolism

Reactions:
- 2-Hydroxy-2,4-pentadienoate => 4-Hydroxy-2-oxopentanoate. 2-Hydroxy-2,4-pentadienoate + H2O <=> 4-Hydroxy-2-oxopentanoate (R02601, EC 4.2.1.80). Catalysed by 2-keto-4-pentenoate hydratase: Mesop_5383.
- 4-Methylcatechol => 2-Hydroxy-5-methyl-cis,cis-muconic semialdehyde. 4-Methylcatechol + Oxygen <=> 2-Hydroxy-5-methyl-cis,cis-muconic semialdehyde (R05295, EC 1.13.11.2). Catalysed by catechol 2,3-dioxygenase: Mesop_4788.
- 2-Hydroxy-5-methyl-cis,cis-muconate <=> 2-Oxo-5-methyl-cis-muconate (R05389, EC 5.3.2.6). Catalysed by 4-oxalocrotonate tautomerase: Mesop_1011, Mesop_3222, Mesop_5267, Mesop_4430.
- 2,3-Dihydroxytoluene => 2-Hydroxy-6-keto-2,4-heptadienoate. 2,3-Dihydroxytoluene + Oxygen <=> 2-Hydroxy-6-keto-2,4-heptadienoate (R04089, EC 1.13.11.2). Catalysed by catechol 2,3-dioxygenase: Mesop_4788.
